One subsystem of Gut microbiome atlas model msp_0653, a genome-scale metabolic model of Muribaculaceae bacterium sp2 (metagenomic species pangenome msp_0653): 7 reactions.
The model file names no subsystems; reactions are grouped by the subsystem or pathway that their identifiers have in BiGG, VMH, KEGG or MetaCyc, so a group may be only a fragment of its pathway.

1. Butanoyl-CoA:orthophosphate butanoyltransferase, EC 2.3.1.19
   Phosphate + H+ + Butyryl-CoA <-> CoA + Butanoylphosphate  (cytosol)

2. 4-Hydroxybutanoate:NAD+ oxidoreductase, EC 1.1.1.61
   NADH + H+ + 4-Oxobutanoate -> NAD + 4-Hydroxybutanoate  (cytosol)

3. acetyl-CoA: 4-hydroxybutanoate CoA transferase, EC 2.8.3.-
   Acetyl-CoA + 4-Hydroxybutanoate <-> Acetate + 4-Hydroxybutyryl-CoA  (cytosol)

4. 4-hydroxybutyryl-CoA dehydratase, EC 4.2.1.120
   4-Hydroxybutyryl-CoA <-> H2O + 3-Butenoyl-CoA  (cytosol)

5. Vinylacetyl-CoA delta3-delta2-isomerase, EC 5.3.3.3
   3-Butenoyl-CoA <-> Crotonyl-CoA  (cytosol)

6. (S,S)-Butane-2,3-diol:NAD+ oxidoreductase, EC 1.1.1.76
   NADH + H+ + ACTN -> NAD + (S,S)-2,3-Butanediol  (cytosol)

7. 3-Butyn-1-al:NAD+ oxidoreductase, EC 1.2.1.3
   H2O + NAD + 3-Butyn-1-al -> NADH + 2 H+ + 3-Butynoate  (cytosol)

Subsystem: Butanoate metabolism